Pathway: Atrazine degradation - Hydrogenophaga taeniospiralis
KEGG pathway htn00791
Organism: Hydrogenophaga taeniospiralis (Prokaryotes > Bacteria > Betaproteobacteria > Hydrogenophaga)
Projected from a reference pathway through KEGG orthologs, so not all of it need apply to this organism.
Class: Metabolism > Xenobiotics biodegradation and metabolism

[Reactions]
  Urea => CO2. Urea + H2O <=> CO2 + 2 Ammonia (R00131, EC 3.5.1.5). Catalysed by urease subunit alpha: ureC (KI616_21510); urease subunit beta: KI616_21505; urease subunit gamma: KI616_21495.
  Urea => Urea-1-carboxylate. ATP + Urea + HCO3- <=> ADP + Orthophosphate + Urea-1-carboxylate (R00774, EC 6.3.4.6). Catalysed by urea/guanidine carboxylase: uca (KI616_00260).
  Urea-1-carboxylate => CO2. Urea-1-carboxylate + H2O <=> 2 CO2 + 2 Ammonia (R00005, EC 3.5.1.54). Catalysed by allophanate hydrolase: atzF (KI616_00255), KI616_09385, atzF (KI616_25525).
  Urea => HCO3-. Urea + 2 H2O <=> HCO3- + 2 Ammonia (R13420, EC 3.5.1.5). Catalysed by urease subunit alpha: ureC; urease subunit beta: KI616_21505; urease subunit gamma: KI616_21495.
  1-Carboxybiuret => Urea-1,3-dicarboxylate. 1-Carboxybiuret + H2O <=> Urea-1,3-dicarboxylate + Ammonia (R12333, EC 3.5.1.131). Catalysed by 1-carboxybiuret hydrolase: KI616_25550.
  Biuret => Urea-1-carboxylate. Biuret + H2O <=> Urea-1-carboxylate + Ammonia (R05563, EC 3.5.1.84). Catalysed by biuret amidohydrolase: KI616_00340, KI616_25580, KI616_25590.
  ATP + Guanidine + HCO3- <=> ADP + Orthophosphate + Carboxyguanidine (R13626, EC 6.3.4.26). Catalysed by urea/guanidine carboxylase: uca.
